Bacterial chemotaxis - Shewanella decolorationis
KEGG pathway sdeo02030
Organism: Shewanella decolorationis (Prokaryotes > Bacteria > other Gammaproteobacteria > Shewanella)
Derived from the reference map by orthology, which does not show that the pathway is active here.
Class: Cellular Processes > Cell motility

Chemotaxis is the process by which cells sense chemical gradients in their environment and then move towards more favorable conditions. In chemotaxis, events at the receptors control autophosphorylation of the CheA histidine kinase, and the phosphohistidine is the substrate for the response regulator CheY, which catalyzes the transfer of the phosphoryl group to a conserved aspartate. The resulting CheY-P can interact with the switch mechanism in the motor. This interaction causes a change in behavior, such as in direction or speed of rotation of flagella.

Interactions and regulation (reference wiring, genes placed by orthology)
* D0436_07750 [cheA]/D0436_10595 [cheA] activates cheY group (cheY, D0436_03570 [cheY], D0436_10585 [cheY], D0436_11180 [cheY]), D0436_07755 [cheB]/D0436_10620 [cheB]/D0436_11150 [cheB] and D0436_07530 [cheV]/D0436_08175 [cheV]/D0436_13085 [cheV] by phosphorylation.
* D0436_07755 [cheB]/D0436_10620 [cheB]/D0436_11150 [cheB] activates and inhibits D0436_02385 [mcp] group (D0436_02385 [mcp], D0436_04675 [mcp], D0436_05270 [mcp], D0436_05510 [mcp], D0436_05920 [mcp], D0436_06055 [mcp], D0436_06200 [mcp], D0436_06950 [mcp], D0436_07405 [mcp], D0436_08530 [mcp], D0436_08560 [mcp], D0436_10250 [mcp], D0436_10580 [mcp], D0436_10600 [mcp], D0436_11195 [mcp], D0436_11375 [mcp], D0436_13455 [mcp], D0436_14630 [mcp], D0436_15760 [mcp], D0436_16360 [mcp], D0436_16935 [mcp], D0436_17250 [mcp], D0436_17450 [mcp], D0436_17900 [mcp], D0436_19375 [mcp], D0436_20575 [mcp], D0436_20720 [mcp], D0436_21190 [mcp], D0436_24830 [mcp]) and D0436_03745 [aer] group (D0436_03745 [aer], D0436_04155 [aer], D0436_06920 [aer], D0436_15840 [aer], D0436_17740 [aer]) by demethylation.
* D0436_03745 [aer] group activates the complex of D0436_07770 [cheW] group (D0436_07770 [cheW], D0436_07775 [cheW], D0436_10605 [cheW], D0436_11170 [cheW]) + D0436_07750 [cheA]/D0436_10595 [cheA].
* D0436_02385 [mcp] group activates the complex of D0436_07770 [cheW] group + D0436_07750 [cheA]/D0436_10595 [cheA].
* cheY group acts indirectly on the complex of fliN + fliM + fliG.
* cheY group dissociates from D0436_12550 [cheC].
* D0436_12550 [cheC] binds cheD/D0436_10615 [cheD].
* cheD/D0436_10615 [cheD] activates D0436_02385 [mcp] group and D0436_03745 [aer] group.
* The complex of fliN + fliM + fliG acts indirectly on the complex of pomA + D0436_15400 [motB].
* D0436_07535 [cheR]/D0436_10610 [cheR]/D0436_11160 [cheR] activates and inhibits D0436_02385 [mcp] group and D0436_03745 [aer] group by methylation.
* D0436_07745 [cheZ] inhibits cheY group by dephosphorylation.
* D0436_04990 [cheX] inhibits cheY group by dephosphorylation.
* fliN inhibits cheY group by dephosphorylation.
* D-Ribose activates D0436_05840 [rbsB].

Genes
* D0436_02385: methyl-accepting chemotaxis protein [K03406]
* D0436_04675: methyl-accepting chemotaxis protein [K03406]
* D0436_05270: methyl-accepting chemotaxis protein [K03406]
* D0436_05510: methyl-accepting chemotaxis protein [K03406]
* D0436_05920: methyl-accepting chemotaxis protein [K03406]
* D0436_06055: methyl-accepting chemotaxis protein [K03406]
* D0436_06200: methyl-accepting chemotaxis protein [K03406]
* D0436_06950: methyl-accepting chemotaxis protein [K03406]
* D0436_07405: methyl-accepting chemotaxis protein [K03406]
* D0436_08530: methyl-accepting chemotaxis protein [K03406]
* D0436_08560: methyl-accepting chemotaxis protein [K03406]
* D0436_10250: methyl-accepting chemotaxis protein [K03406]
* D0436_10580: hypothetical protein [K03406]
* D0436_10600: methyl-accepting chemotaxis protein [K03406]
* D0436_11195: chemotaxis protein [K03406]
* D0436_11375: methyl-accepting chemotaxis protein [K03406]
* D0436_13455: methyl-accepting chemotaxis protein [K03406]
* D0436_14630: methyl-accepting chemotaxis protein [K03406]
* D0436_15760: HAMP domain-containing methyl-accepting chemotaxis protein [K03406]
* D0436_16360: methyl-accepting chemotaxis protein [K03406]
* D0436_16935: methyl-accepting chemotaxis protein [K03406]
* D0436_17250: methyl-accepting chemotaxis protein [K03406]
* D0436_17450: HAMP domain-containing protein [K03406]
* D0436_17900: methyl-accepting chemotaxis protein [K03406]
* D0436_19375: methyl-accepting chemotaxis protein [K03406]
* D0436_20575: methyl-accepting chemotaxis protein [K03406]
* D0436_20720: methyl-accepting chemotaxis protein [K03406]
* D0436_21190: HAMP domain-containing protein [K03406]
* D0436_24830: PAS domain-containing methyl-accepting chemotaxis protein [K03406]
* D0436_03745: methyl-accepting chemotaxis protein [K03776]
* D0436_04155: methyl-accepting chemotaxis protein [K03776]
* D0436_06920: methyl-accepting chemotaxis protein [K03776]
* D0436_15840: methyl-accepting chemotaxis protein [K03776]
* D0436_17740: methyl-accepting chemotaxis protein [K03776]
* D0436_05840: sugar-binding protein [K10439]
* D0436_07750: chemotaxis protein CheA [K03407; EC 2.7.13.3]
* D0436_10595: chemotaxis protein CheA [K03407; EC 2.7.13.3]
* D0436_07770: chemotaxis protein CheW [K03408]
* D0436_07775: chemotaxis protein CheW [K03408]
* D0436_10605: chemotaxis protein CheW [K03408]
* D0436_11170: chemotaxis protein CheW [K03408]
* D0436_03570: response regulator [K03413]
* cheY (D0436_07740): chemotaxis response regulator CheY [K03413]
* D0436_10585: response regulator [K03413]
* D0436_11180: response regulator [K03413]
* D0436_12550: chemotaxis protein CheX [K03410]
* D0436_07745: protein phosphatase CheZ [K03414]
* D0436_04990: chemotaxis protein CheX [K03409]
* D0436_07755: chemotaxis response regulator protein-glutamate methylesterase [K03412; EC 3.1.1.61, 3.5.1.44]
* D0436_10620: chemotaxis response regulator protein-glutamate methylesterase [K03412; EC 3.1.1.61, 3.5.1.44]
* D0436_11150: chemotaxis response regulator protein-glutamate methylesterase [K03412; EC 3.1.1.61, 3.5.1.44]
* D0436_07530: chemotaxis protein CheV [K03415]
* D0436_08175: chemotaxis protein CheV [K03415]
* D0436_13085: chemotaxis protein CheV [K03415]
* D0436_10615: chemotaxis protein CheD [K03411; EC 3.5.1.44]
* cheD (D0436_11155): chemoreceptor glutamine deamidase CheD [K03411; EC 3.5.1.44]
* D0436_07535: protein-glutamate O-methyltransferase CheR [K00575; EC 2.1.1.80]
* D0436_10610: protein-glutamate O-methyltransferase CheR [K00575; EC 2.1.1.80]
* D0436_11160: chemotaxis protein CheR [K00575; EC 2.1.1.80]
* fliG (D0436_07655): flagellar motor switch protein FliG [K02410]
* fliM (D0436_07685): flagellar motor switch protein FliM [K02416]
* fliN (D0436_07690): flagellar motor switch protein FliN [K02417]
* pomA (D0436_15405): flagellar motor protein PomA [K02556]
* D0436_15400: flagellar motor protein MotB [K02557]
